Lipoprotein biosynthesis (signal peptide cleavage) in Streptomyces griseorubiginosus

Class: Protein modification. Proteins placed by automatic annotation (unreviewed entries).

Other members. Genes: lspA (AQJ54_11015, A0A124HYN4)
